Organism: Aotus nancymaae. Proteins placed by automatic annotation (unreviewed entries).

Sub-pathway: CTP from cytidine
Step 1 of 3: uridine/cytidine kinase (EC 2.7.1.48). Genes: ENSANAG00000024832.1 (A0A2K5CYW6), ENSANAG00000025742.1 (A0A2K5D434), ENSANAG00000033402.1 (A0A2K5EDX9)
  uridine + ATP = UMP + ADP + H(+) [RHEA:16825]
  cytidine + ATP = CMP + ADP + H(+) [RHEA:24674]
Step 1 of 3: uridine/cytidine kinase (EC 2.7.1.48). Genes: ENSANAG00000024832.1 (A0A2K5CYX3), ENSANAG00000031914.1 (A0A2K5E4Q7), ENSANAG00000033402.1 (A0A2K5EDV2)
  cytidine + ATP = CMP + ADP + H(+) [RHEA:24674]
  uridine + ATP = UMP + ADP + H(+) [RHEA:16825]

Pathway: CTP biosynthesis via salvage pathway (pyrimidine metabolism) in Aotus nancymaae.
